Regulon: LOC103866472 targets
Species: Brassica rapa
Database: PlantRegMap

Genes with the motif in their promoter (984):
LOC103854904 LOC103832031 LOC103830561 LOC103857121 LOC103873146 LOC103852804 LOC103860109 LOC103862536 LOC103874676 LOC103850961 LOC103874136 LOC103873307 LOC103845032 LOC103851497 LOC103840242 LOC103871727 LOC103829597 LOC103862190 LOC103866095 LOC103852559 LOC103871263 LOC103868300 LOC103836015 LOC103855464 LOC103837890
LOC103860317 LOC103847574 LOC103872714 LOC103843034 LOC103840304 LOC103866643 LOC103846604 LOC103828084 LOC103839444 LOC103838766 LOC103850121 LOC103833294 LOC103832528 LOC103872523 LOC103838206 LOC103839976 LOC103843347 LOC103860568 LOC103836281 LOC103849684 LOC103857549 LOC103864097 LOC103861341 LOC103829021 LOC103834662
LOC103841169 LOC103830534 LOC103859920 LOC103863165 LOC103860131 LOC103847562 LOC103830571 LOC103829800 LOC103852387 LOC103829505 LOC103842740 LOC103827994 LOC103836077 LOC103871255 LOC103869249 LOC103847415 LOC103844112 LOC103859970 LOC103856977 LOC103846411 LOC103841805 LOC103831678 LOC103847463 LOC103832562 LOC103838107
LOC103864405 LOC103842576 LOC103857957 LOC103866819 LOC103829112 LOC103875362 LOC103840056 LOC103859340 LOC103867875 LOC103854284 LOC103850658 LOC103833952 LOC103833196 LOC103843870 LOC103837613 LOC103828592 LOC103860796 LOC103852025 LOC103862457 LOC103831099 LOC103851516 LOC103869251 LOC103860137 LOC103841488 LOC103854806
LOC103870167 LOC103832076 LOC103843416 LOC103870367 LOC103863457 LOC103829332 LOC103855027 LOC103860909 LOC103830863 LOC103842160 LOC103860886 LOC103859209 LOC103851521 LOC103871061 LOC103846571 LOC103840664 LOC103865860 LOC103841408 LOC103831901 LOC103833598 LOC103871908 LOC103832685 LOC103858512 TRNAS-AGA LOC103867798
LOC103860828 LOC103860500 LOC103846398 LOC103861372 LOC103839937 LOC103836836 LOC103837305 LOC103831003 LOC103850304 LOC103843189 LOC103836765 LOC103873576 LOC103834051 LOC103870155 LOC103873582 LOC103842251 LOC103846736 LOC103836207 LOC103867881 LOC103840900 LOC103840725 LOC103834950 LOC103842645 LOC103848923 LOC103870636
LOC103859555 LOC103836587 LOC103868426 LOC103829746 LOC103845570 LOC103856551 LOC103841767 LOC103840394 LOC103834272 LOC103864104 LOC103850455 LOC103847061 LOC103835849 LOC103872566 LOC103847844 LOC103866332 LOC103874808 LOC103859200 LOC103849555 LOC103863503 LOC103857852 LOC103835206 LOC103853008 LOC103874284 LOC103867876
LOC103833628 LOC103860192 LOC103874929 LOC103845728 LOC103861434 LOC103857888 LOC103838316 LOC103868491 LOC103860391 LOC103862849 LOC103846877 LOC103843387 LOC103870123 LOC103865859 LOC103868531 LOC103837734 LOC103872322 LOC103840666 LOC103856737 LOC103875265 LOC103874032 LOC103829554 LOC103851265 LOC103858720 LOC103870218
LOC103856479 LOC103871842 LOC103832924 LOC103832575 LOC103852677 LOC103866066 LOC103871553 LOC103842978 LOC103830899 LOC103867758 LOC103852224 LOC103837316 LOC103841663 LOC103846676 LOC103866753 LOC103853930 LOC103845977 LOC103869010 LOC103863312 LOC103843375 LOC103870283 LOC103848606 LOC103849417 LOC103831744 LOC103863167
LOC103865686 LOC103848964 LOC103853464 LOC103841056 LOC103830271 LOC103830810 LOC103830725 LOC103866742 LOC103837300 LOC103864912 LOC103833297 LOC103865713 LOC103868771 LOC103829927 LOC103874556 LOC103859417 LOC103849759 LOC103856137 LOC103842896 LOC103842492 LOC103867625 LOC103846378 LOC103867399 LOC103842742 LOC103866625
LOC103846605 LOC103828846 LOC103843037 LOC103849379 LOC103829583 LOC103840303 LOC103843974 LOC103862449 LOC103829244 LOC103869513 LOC103870261 LOC103846606 LOC103855985 LOC103861149 LOC103861304 LOC103867182 LOC103857487 LOC103833325 LOC103854532 LOC103855670 TRNAS-GCU LOC103863880 LOC103834974 LOC103851321 TRNAN-GUU
LOC103865420 LOC103833999 LOC103875320 LOC103841834 LOC103861371 LOC103855949 LOC103855225 LOC103845513 LOC103838695 LOC103860987 LOC103845900 LOC103852857 LOC103859684 LOC103870247 LOC103865122 LOC103836389 LOC103874209 LOC103862456 LOC103830823 LOC103851934 LOC103858016 LOC103867686 LOC103873914 LOC103871534 LOC103870316
LOC103860227 LOC103842863 LOC103859556 LOC103842073 LOC103849397 LOC103849577 LOC103845927 LOC103856390 LOC103847747 LOC103860094 LOC103837917 LOC103866046 LOC103837703 LOC103866138 LOC103850132 LOC103835904 LOC103852887 LOC103863085 LOC103846271 LOC103858658 LOC103874760 LOC103853361 LOC103835584 LOC103860247 LOC103872175
LOC103849881 LOC103863031 LOC103875030 LOC103866451 LOC103857193 LOC103851996 LOC103830259 LOC103829855 LOC103854248 LOC103871768 LOC103866627 LOC103844048 LOC103860530 LOC103859674 LOC103844111 LOC103866773 LOC103837915 LOC103866348 LOC103835036 LOC103872503 LOC103831740 LOC103835331 LOC103854830 LOC103863289 LOC103855024
LOC103851577 LOC103841967 LOC103863803 TRNAK-UUU LOC103866278 LOC103866317 LOC103848856 LOC103855644 LOC103844669 LOC103871647 LOC103875327 LOC103855379 LOC103844202 LOC103834808 LOC103841494 LOC103836777 LOC103834289 LOC103870661 LOC103873118 LOC103829983 LOC103841409 LOC103830689 LOC103850125 LOC103837914 LOC103866875
LOC103865176 LOC103858611 LOC103859933 LOC103839778 LOC103872128 LOC103838571 LOC103846518 LOC103838578 LOC103847101 LOC103830019 LOC103872332 LOC103831353 LOC103871873 LOC103841937 LOC103838693 LOC103833121 LOC103869333 LOC103867080 LOC103857073 LOC103840734 LOC103866918 LOC103873260 LOC103838095 LOC103868546 LOC103864194
LOC103872550 LOC103854023 LOC103873938 LOC103867857 LOC103847931 LOC103843999 LOC103867904 LOC103838086 LOC103845921 LOC103829020 LOC103854537 LOC103841301 LOC103838873 LOC103861199 LOC103866845 LOC103870545 LOC103835854 LOC103859690 LOC103868158 LOC103846187 LOC103837219 LOC103848735 LOC103842984 LOC103841679 LOC103850639
LOC103869184 LOC103847331 LOC103857044 LOC103831614 LOC103853146 LOC103861588 LOC103838012 LOC103863379 LOC103860503 LOC103874770 LOC103866858 LOC103855005 LOC103863886 LOC103831670 LOC103842865 LOC103841290 LOC103828696 LOC103859207 LOC103839483 LOC103847460 LOC103833627 LOC103852198 LOC103868642 LOC103838022 LOC103850676
LOC103838666 LOC103839514 LOC103867852 LOC103872950 LOC103866729 LOC103856873 LOC103855603 LOC103869563 LOC103872504 LOC103855738 LOC103848475 LOC103836054 LOC103844981 LOC103864004 LOC103864258 LOC103837355 LOC103869391 LOC103874009 LOC103831365 TRNAK-CUU LOC103866191 LOC103835252 LOC103847020 LOC103834594 LOC103850960
LOC103831333 LOC103834053 LOC103865707 LOC103836983 LOC103838532 LOC103836850 LOC103837919 LOC103831555 LOC103869222 LOC103863872 LOC103836641 LOC103835396 LOC103861973 LOC103861647 LOC103846622 LOC103856872 LOC103831892 LOC103860478 LOC103829909 LOC103843969 LOC103853069 LOC103839304 LOC103830278 LOC103854006 LOC103859921
LOC103853910 LOC103847251 LOC103829190 LOC103851662 LOC103858437 LOC103871229 LOC103856616 LOC103873836 LOC103844160 LOC103835328 LOC103834168 LOC103840502 LOC103853677 LOC103857516 LOC103864054 LOC103873369 LOC103827975 LOC103843462 LOC103837614 LOC103836363 LOC103829985 LOC103858176 LOC103848584 LOC103847107 LOC103832042
LOC103866989 LOC103832123 LOC103870060 LOC103834091 LOC103839608 LOC103854882 LOC103842838 LOC103864449 LOC103857982 LOC103837182 LOC103838169 LOC103858009 LOC103858860 LOC103844158 LOC103844049 LOC103835741 LOC103857715 LOC103832134 LOC103855299 LOC103834273 LOC103862424 LOC103871251 LOC103857881 LOC103858152 LOC103843895
LOC103861990 LOC103841071 LOC103830734 LOC103871493 LOC103839021 LOC103852661 LOC103856909 LOC103849638 LOC103873937 LOC103858751 LOC103841664 LOC103860408 LOC103871088 LOC103868077 LOC103858862 LOC103829871 LOC103865759 LOC103874416 LOC103844460 LOC103856674 LOC103842708 LOC103842351 LOC103849340 LOC103849558 LOC103831895
LOC103846572 LOC103844371 LOC103854980 LOC103868063 LOC103845517 LOC103873945 LOC103870018 LOC103867395 LOC103841529 LOC103872319 LOC103858351 LOC103863856 LOC103829262 LOC103832722 LOC103846927 LOC103861282 LOC103833191 LOC103838330 LOC103848328 LOC103842198 LOC103853850 LOC103859033 LOC103832320 LOC103863138 LOC103844592
LOC103861829 LOC103828136 LOC103836130 LOC103834187 LOC103829587 LOC103831914 LOC103854302 LOC103859090 LOC103865862 LOC103857736 LOC103831899 LOC103829058 LOC103871706 LOC103850442 LOC103832655 LOC103834464 LOC103862645 LOC103850581 LOC103871040 LOC103850297 LOC103873370 LOC103839525 LOC103836451 LOC103863284 LOC103831240
LOC103856315 LOC103856808 LOC103861968 LOC103844694 LOC103857384 LOC103858018 LOC103857620 LOC103831888 LOC103837721 LOC103853118 LOC103873791 LOC103838662 LOC103863708 LOC103850339 LOC103861787 LOC103872035 LOC103841133 LOC103831657 LOC103868536 LOC103827839 LOC103858496 LOC103871343 LOC103827849 LOC103860250 LOC103872642
LOC103832485 LOC103832857 LOC103861708 TRNAP-AGG LOC103835283 LOC103829818 LOC103863411 LOC103860750 LOC103837642 LOC103874775 LOC103859060 LOC103872855 LOC103858183 LOC103829630 LOC103831910 LOC103857714 LOC103873217 LOC103856149 LOC103841936 LOC103845896 LOC103840638 LOC103839670 LOC103852679 LOC103842739 LOC103847096
LOC103848315 LOC103837122 LOC103869324 LOC103843972 LOC103875264 LOC103832144 LOC103857597 LOC103860029 LOC103834793 LOC103845227 LOC103851530 LOC103838034 LOC103859877 LOC103852733 LOC103829946 LOC103829555 LOC103850316 LOC103843548 LOC103833313 LOC103838646 LOC103855312 LOC103862711 LOC103837292 LOC103846143 LOC103857952
LOC103873120 LOC103866025 LOC103841489 LOC103829579 LOC103832379 LOC103843966 LOC103856316 LOC103857366 LOC103874866 LOC103869938 LOC103843351 LOC103854172 LOC103855228 LOC103854791 LOC103829357 LOC103831187 LOC103855869 LOC103869785 LOC103850985 LOC103865029 LOC103874309 TRNAR-CCU LOC103857491 LOC103861834 LOC103833351
LOC103859939 LOC103866141 LOC103837012 LOC103848520 LOC103843010 LOC103871926 LOC103862290 LOC103844781 LOC103861896 LOC103840064 LOC103843245 LOC103839193 LOC103838540 LOC103838823 LOC103860101 LOC103843240 LOC103859934 LOC103855025 LOC103851820 LOC103874354 LOC103856049 LOC103860368 LOC103843962 LOC103837864 LOC103850399
LOC103875333 LOC103849855 LOC103829161 LOC103834291 LOC103843209 LOC103850823 LOC103855272 LOC103837261 LOC103859358 LOC103853261 LOC103844785 LOC103839173 LOC103854283 LOC103866618 LOC103841553 LOC103850805 LOC103862893 LOC103867230 LOC103872000 LOC103850065 LOC103840750 LOC103873309 LOC103843726 LOC103854503 LOC103852483
LOC103830724 LOC103872348 TRNAG-UCC LOC103845160 LOC103850908 TRNAL-UAA LOC103843785 LOC103848716 LOC103833932 LOC103874964 LOC103855779 LOC103844939 LOC103829559 LOC103828369 LOC103864966 TRNAP-UGG LOC103847389 LOC103846471 LOC103842862 LOC103840712 LOC103841882 LOC103859298 LOC103870262 LOC103854932 LOC103873685
LOC103869153 LOC103835844 LOC103859774 LOC103849104 LOC103844693 LOC103873831 LOC103838612 LOC103851032 LOC103841495 LOC103838458 LOC103853941 LOC103857525 LOC103843132 LOC103832492 LOC103839456 LOC103844000 LOC103860566 LOC103868240 LOC103847106 LOC103869910 LOC103845124 LOC103854533 LOC103832358 LOC103858887 LOC103851642
LOC103872813 LOC103854889 LOC103863877 LOC103830104 LOC103846522 LOC103857326 LOC103844067 LOC103839772 LOC103833553 LOC103874952 LOC103868405 LOC103843689 LOC103831694 LOC103835070 LOC103850410 LOC103841868 LOC103853619 LOC103854519 LOC103830738 LOC103845070 LOC103858773 LOC103833563 LOC103855850 LOC103849118 LOC103857084
LOC103838331 LOC103837908 LOC103834742 LOC103830437 LOC103829962 LOC103863413 LOC103833658 LOC103868142 TRNAA-CGC LOC103838237 LOC103874441 LOC103869628 LOC103851376 LOC103860512 LOC103847368 LOC103871770 LOC103844958 LOC103868106 LOC103866624 LOC103836036 LOC103858782 LOC103874283 LOC103866106 LOC103866649 LOC103865544
LOC103838747 LOC103872451 LOC103848465 LOC103831737 LOC103856845 LOC103828977 LOC103864073 LOC103867496 LOC103850462 LOC103862309 LOC103834508 LOC103844583 LOC103861363 LOC103851607 LOC103867886 LOC103857257 LOC103856052 LOC103831752 LOC103842173 LOC103841957 LOC103845395 LOC103870024 LOC103859616 LOC103834269 LOC103850622
LOC103871753 LOC103847098 LOC103866167 LOC103872381 LOC103849548 LOC103842470 LOC103833256 LOC103872823 LOC103831599 LOC103867460 LOC103841302 LOC103873129 LOC103844449 LOC103836950 LOC103828580 LOC103855285 LOC103844024 LOC103843534 LOC103838413 LOC103870363 LOC103849438 LOC103858885 LOC103858829 LOC103874104 LOC103832153
LOC103834818 LOC103855628 LOC103842715 LOC103871717 LOC103827767 LOC103858132 LOC103831557 LOC103838157 LOC103860043 LOC103846621 LOC103859683 LOC103827831 LOC103833543 LOC103843466 LOC103827898 LOC103852866 LOC103871157 LOC103836037 LOC103855081 LOC103873232 LOC103866137 LOC103853836 LOC103842607 LOC103865123 LOC103827900
LOC103834616 LOC103867773 LOC103839182 LOC103856210 LOC103865219 LOC103865745 LOC103836326 LOC103863665 LOC103834278 LOC103836795 LOC103834992 LOC103855373 LOC103851207 LOC103859319 LOC103844798 LOC103857131 LOC103843044 LOC103828688 LOC103873828 LOC103835279 LOC103858903 LOC103837659 LOC103863663 LOC103843761 LOC103855182
LOC103865146 LOC103869493 LOC103830860 LOC103859493 LOC103839982 LOC103859175 LOC103869374 LOC103854501 LOC103843693
